# RNA processing > RNA 3'-end processing > snRNA maturation > DSP snRNA processing complex > component DSP1

Organism: Setaria viridis
Source: MapMan bin assignment (PLAZA 5.0)

Genes assigned to this bin (1):
- LOC117857614 (uncharacterized LOC117857614)

Identifier: 16.3.2.1.1
Parent bin: RNA processing > RNA 3'-end processing > snRNA maturation > DSP snRNA processing complex
